D-ribose degradation in Peromyscus maniculatus bairdii

Class: Carbohydrate metabolism. Proteins placed by automatic annotation (unreviewed entries).

Sub-pathway: D-ribose 5-phosphate from beta-D-ribopyranose
Step 2 of 2: ribokinase (EC 2.7.1.15). Genes: Rbks (A0A6I9LTS1)
  D-ribose + ATP = D-ribose 5-phosphate + ADP + H(+) [RHEA:13697]
